Pathway: Bacterial secretion system - Pseudomonas parafulva
KEGG pathway ppv03070
Organism: Pseudomonas parafulva (Prokaryotes > Bacteria > other Gammaproteobacteria > Pseudomonas)
Projected from a reference pathway through KEGG orthologs, so not all of it need apply to this organism.
Class: Environmental Information Processing > Membrane transport

Gram-negative bacteria secrete a wide range of proteins whose functions include biogenesis of organelles, such as pilli and flagella, nutrient acquisition, virulence, and efflux of drugs and other toxins. Six distinct secretion systems have been shown to mediate protein export through the inner and outer membranes of Gram-negative bacteria. These pathways are highly conserved throughout the Gram-negative bacterial species. In Gram-positive bacteria, secreted proteins are commonly translocated across the single membrane by the Sec pathway or the two-arginine (Tat) pathway.

Genes
- NJ69_21265: channel protein TolC [K12340]
- NJ69_15375: secretin [K03219]
- NJ69_15450: type III secretion protein [K04058]
- NJ69_15350: type III secretion protein [K03222]
- ssaR (NJ69_15415): type III secretion system protein SsaR [K03226]
- NJ69_15410: type III secretory protein EscS [K03227]
- NJ69_15405: type III secretion system protein [K03228]
- NJ69_15400: type III secretion system protein [K03229]
- NJ69_15445: type III secretion protein HrpI [K03230]
- fliI (NJ69_15435): ATP synthase [K03224; EC 7.4.2.8]
- NJ69_15420: type III secretion protein [K03225]
- NJ69_15360: type III secretion protein [K03223]
- NJ69_13450: general secretion pathway protein GspD [K02453]
- NJ69_13455: pilus assembly protein PilZ [K02452]
- NJ69_13440: general secretion pathway protein GspF [K02455]
- NJ69_13435: general secretion pathway protein GspG [K02456]
- NJ69_13430: general secretion pathway protein GspH [K02457]
- NJ69_13425: type II secretion system protein I [K02458]
- NJ69_13420: type II secretion pathway protein XcpW [K02459]
- NJ69_13365: general secretion pathway protein GspK [K02460]
- NJ69_13415: general secretion pathway protein GspL [K02461]
- NJ69_13445: general secretion pathway protein GspE [K02454; EC 7.4.2.8]
- NJ69_19910: type II secretion system protein E [K02454; EC 7.4.2.8]
- secD (NJ69_00995): preprotein translocase subunit SecD [K03072]
- NJ69_01000: preprotein translocase subunit SecF [K03074]
- NJ69_16360: preprotein translocase subunit SecE [K03073]
- NJ69_00295: preprotein translocase subunit SecG [K03075]
- secY (NJ69_16195): preprotein translocase subunit SecY [K03076]
- NJ69_00990: preprotein translocase subunit YajC [K03210]
- NJ69_18905: membrane protein insertase [K03217]
- secA (NJ69_13550): preprotein translocase subunit SecA [K03070; EC 7.4.2.8]
- NJ69_20015: cell division protein FtsY [K03110]
- NJ69_20305: preprotein translocase subunit SecB [K03071]
- NJ69_01805: RNA-binding protein [K03106; EC 3.6.5.4]
- NJ69_13370: prohead protease [K03116]
- tatA (NJ69_20775): preprotein translocase subunit SecA [K03116]
- NJ69_13375: preprotein translocase subunit TatA [K03117]
- NJ69_20770: hypothetical protein [K03117]
- NJ69_13380: twin-arginine protein translocation system subunit TatC [K03118]
- NJ69_20765: twin-arginine protein translocation system subunit TatC [K03118]
- NJ69_05010: type VI secretion protein VgrG [K11904]
- NJ69_05035: type VI secretion protein VgrG [K11904]
- NJ69_20340: type VI secretion protein ImpA [K11904]
- NJ69_05040: major exported protein [K11903]
- NJ69_20370: Hcp1 family type VI secretion system effector [K11903]
- NJ69_05055: hypothetical protein [K11906]
- NJ69_20395: type VI secretion protein [K11906]
- NJ69_05100: type VI secretion protein VasK [K11891]
- NJ69_20410: type VI secretion protein IcmF [K11891]
- NJ69_05045: type VI secretion system protein [K11892]
- NJ69_20405: hypothetical protein [K11892]
- NJ69_20345: ATPase AAA [K11907]
- NJ69_20425: serine/threonine protein kinase [K11912; EC 2.7.11.1]
- NJ69_20390: type VI secretion protein [K11913]
- NJ69_20420: PppA [K11915; EC 3.1.3.16]
